# RNA biosynthesis > transcriptional regulation > C2C2 transcription factor superfamily > GATA trancription factor families

Organism: Triticum dicoccoides
Source: MapMan bin assignment (PLAZA 5.0)

RNA biosynthesis > transcriptional regulation > C2C2 transcription factor superfamily > GATA trancription factor families > transcription factor (A/B-GATA) (30):
- TRIDC1BG018220
- TRIDC3AG040840
- LOC119276003 (GATA transcription factor 2-like)
- LOC119308115 (suppressor of ferric uptake 1-like)
- TRIDC2AG055910
- LOC119324763 (protein CYTOKININ-RESPONSIVE GATA TRANSCRIPTION FACTOR 1-like)
- TRIDC4AG054420
- LOC119314999 (protein CYTOKININ-RESPONSIVE GATA TRANSCRIPTION FACTOR 1-like)
- TRIDC6BG043710
- TRIDC1BG057210
- TRIDC4AG034400
- LOC119312638 (GATA transcription factor 15-like)
- LOC119330138 (protein CYTOKININ-RESPONSIVE GATA TRANSCRIPTION FACTOR 1-like)
- LOC119271631 (GATA transcription factor 20-like)
- LOC119279031 (GATA transcription factor 15-like)
- TRIDC4BG052680
- LOC119365052 (GATA transcription factor 5-like)
- TRIDC5AG020080
- LOC119287388 (GATA transcription factor 12-like)
- TRIDC3AG076030
- TRIDC4BG015420
- TRIDC5AG003020
- LOC119304294 (GATA transcription factor 2-like)
- LOC119292239 (GATA transcription factor 2-like)
- LOC119337707 (protein CYTOKININ-RESPONSIVE GATA TRANSCRIPTION FACTOR 1-like)
- TRIDC6AG036880
- LOC119339971 (GATA transcription factor 2-like)
- TRIDC1AG016750
- LOC119276829 (GATA transcription factor 12-like)
- TRIDC4AG055740

RNA biosynthesis > transcriptional regulation > C2C2 transcription factor superfamily > GATA trancription factor families > transcription factor (C-GATA) (8):
TRIDC4AG039160, TRIDC4AG044200, TRIDC4BG004620, TRIDC4BG010100, TRIDC6AG015740, TRIDC6BG021530, TRIDC7AG058890, TRIDC7BG051640

RNA biosynthesis > transcriptional regulation > C2C2 transcription factor superfamily > GATA trancription factor families > transcription factor (D-GATA) (4):
LOC119357353, TRIDC2AG056640, TRIDC2BG059510, TRIDC2BG090570

Identifier: 15.5.1.3
Parent bin: RNA biosynthesis > transcriptional regulation > C2C2 transcription factor superfamily
Child terms with annotated genes: RNA biosynthesis > transcriptional regulation > C2C2 transcription factor superfamily > GATA trancription factor families > transcription factor (A/B-GATA) (30); RNA biosynthesis > transcriptional regulation > C2C2 transcription factor superfamily > GATA trancription factor families > transcription factor (C-GATA) (8); RNA biosynthesis > transcriptional regulation > C2C2 transcription factor superfamily > GATA trancription factor families > transcription factor (D-GATA) (4)
